A KEGG organism pathway
Organism: Rhodobiaceae bacterium SMS8 (Prokaryotes > Bacteria > Alphaproteobacteria > unclassified Rhodobiaceae)
Projected from a reference pathway through KEGG orthologs, so not all of it need apply to this organism.
Only part of this genome's gene assignments is listed here.

[Interactions and regulation (reference wiring, genes placed by orthology)]
- Cobamide coenzyme activates scpA.
- Cobamide coenzyme binds RHODOSMS8_02569 [MMAA].
- RHODOSMS8_02569 [MMAA] binds scpA.

[Genes]
- metH (RHODOSMS8_01924): methionine synthase [K00548; EC 2.1.1.13]
- metH (RHODOSMS8_01925): methionine synthase [K00548; EC 2.1.1.13]
- scpA (RHODOSMS8_02572): methylmalonyl-CoA mutase [K01847; EC 5.4.99.2]
- RHODOSMS8_02569: putative GTPase [K07588; EC 3.6.5.-]

Name of this pathway: Cobalamin transport and metabolism - Rhodobiaceae bacterium SMS8
KEGG pathway rbs04980
Class: Organismal Systems > Digestive system
